Glycine biosynthesis in Parenemella sanctibonifatiensis

Class: Amino-acid biosynthesis. Proteins placed by automatic annotation (unreviewed entries).

Sub-pathway: glycine from L-serine
Step 1 of 1: glycine hydroxymethyltransferase (EC 2.1.2.1). Genes: glyA (CGZ91_03195, A0A255EWJ6)
  (6R)-5,10-methylene-5,6,7,8-tetrahydrofolate + glycine + H2O = (6S)-5,6,7,8-tetrahydrofolate + L-serine [RHEA:15481]
